Nucleotide metabolism
Glycine max, MapMan bin assignment (PLAZA 5.0)

Identifier: 6
Child terms with annotated genes: Nucleotide metabolism > purines (127); Nucleotide metabolism > pyrimidines (60); Nucleotide metabolism > deoxynucleotides (29)

Nucleotide metabolism > purines (127):
AAH, AAH2, Glyma.06G171800, Glyma.10G247775, Glyma.10G247850, Glyma.13G071100, Glyma.17G191766, Glyma.18G127333, Glyma.20G147852, IMPDH1, LOC100037484, LOC100305493, LOC100305603, LOC100305792, LOC100306411, LOC100499904, LOC100500436, LOC100526858, LOC100527067, LOC100527163, LOC100775389, LOC100777103, LOC100777619, LOC100778491, LOC100779881,
LOC100780260, LOC100780391, LOC100780728, LOC100780748, LOC100780790, LOC100781406, LOC100781644, LOC100784021, LOC100784111, LOC100784319, LOC100784486, LOC100784933, LOC100785018, LOC100786290, LOC100786625, LOC100787182, LOC100787563, LOC100787754, LOC100787924, LOC100788041, LOC100788148, LOC100788368, LOC100789494, LOC100789965, LOC100790263,
LOC100790268, LOC100790431, LOC100791357, LOC100791569, LOC100791848, LOC100791919, LOC100792329, LOC100793438, LOC100793831, LOC100794589, LOC100794993, LOC100795029, LOC100796088, LOC100796331, LOC100796383, LOC100797251, LOC100797406, LOC100797579, LOC100797730, LOC100797997, LOC100798899, LOC100800098, LOC100800309, LOC100801056, LOC100801209,
LOC100801575, LOC100801604, LOC100801720, LOC100801737, LOC100803676, LOC100804545, LOC100805369, LOC100805930, LOC100806446, LOC100807287, LOC100807764, LOC100808299, LOC100808931, LOC100809727, LOC100809808, LOC100810258, LOC100810561, LOC100810609, LOC100811618, LOC100812377, LOC100812448, LOC100812607, LOC100812658, LOC100814541, LOC100814787,
LOC100814972, LOC100816644, LOC100816689, LOC100817390, LOC100817607, LOC100818276, LOC100818533, LOC100818561, LOC100818572, LOC100818830, LOC100818908, LOC100819333, LOC100819342, LOC100819865, LOC100819932, LOC100820230, LOC102659768, LOC102665764, LOC102666238, LOC106794238, LOC112997755, LOC547628, PUR1, PUR3, PURD,
UR2, UR9

Nucleotide metabolism > pyrimidines (60):
LOC100788470, LOC100787097, LOC100797953, LOC100815285, LOC100170738, LOC100787103, LOC100799980, LOC100819867, LOC100170733, LOC100805857, LOC100776931, LOC100797583, Glyma.10G195001, LOC100816167, LOC100780526, LOC100781590, LOC100796746, LOC100783159, LOC100797537, LOC100788720, LOC100500111, LOC100780481, LOC100806168, LOC100786137, LOC100801351,
LOC100807008, LOC100500185, Glyma.08G177502, LOC100781745, LOC100816209, LOC100792563, LOC100777904, LOC100778080, LOC100793465, LOC100819563, LOC100802353, LOC100804632, LOC100795266, LOC100819821, LOC100800054, LOC100777369, LOC100815210, LOC100802354, LOC100798205, LOC100803453, LOC100795350, LOC100306603, LOC100818990, LOC100797877, LOC100780005,
LOC100806842, LOC100815584, LOC100792258, LOC100527893, LOC106794571, LOC100804389, LOC100797867, LOC100780880, LOC100804017, LOC100800162

Nucleotide metabolism > deoxynucleotides (29):
DHFR-TS, Glyma.03G109500, LOC100500478, LOC100527141, LOC100527475, LOC100778161, LOC100779885, LOC100781341, LOC100782126, LOC100786311, LOC100786329, LOC100788658, LOC100789564, LOC100790224, LOC100791639, LOC100792003, LOC100794055, LOC100796230, LOC100796869, LOC100799545, LOC100803621, LOC100809756, LOC100811753, LOC100818437, LOC100820622,
LOC547521, LOC547709, LOC547948, LOC548020
